Organism: Micromonospora humi. Proteins placed by automatic annotation (unreviewed entries).

Member: cytochrome-c oxidase (EC 7.1.1.9). Genes: GA0070213_102533 (A0A1C5HB37), GA0070213_10778 (A0A1C5IT43)
  4 Fe(II)-[cytochrome c] + O2 + 8 H(+)(in) = 4 Fe(III)-[cytochrome c] + 2 H2O + 4 H(+)(out) [RHEA:11436]

Pathway: oxidative phosphorylation (energy metabolism) in Micromonospora humi.
